DNA damage response > mismatch repair (MMR) > MSH2-x mismatch repair heterodimer components > component MSH6
Pisum sativum, MapMan bin assignment (PLAZA 5.0)

Identifier: 14.7.1.3
Parent bin: DNA damage response > mismatch repair (MMR) > MSH2-x mismatch repair heterodimer components

Genes assigned to this bin (1):
- Psat3g020000
